Organism: Oryza nivara
Source: PlantRegMap
Method: promoter scan with the factor's binding motif, no further support

Genes with the motif in their promoter (495):
EPlONIG00000000035 EPlONIG00000000130 EPlONIG00000000158 EPlONIG00000000418 EPlONIG00000000595 EPlONIG00000000651 EPlONIG00000000788 EPlONIG00000000883 EPlONIG00000001218 EPlONIG00000001239 EPlONIG00000001359 EPlONIG00000001748 EPlONIG00000001793 EPlONIG00000001832 EPlONIG00000001903 EPlONIG00000001923 EPlONIG00000001939 ONIVA01G00160 ONIVA01G01670 ONIVA01G02320 ONIVA01G02750 ONIVA01G03060 ONIVA01G03410 ONIVA01G03460 ONIVA01G04040
ONIVA01G04320 ONIVA01G04630 ONIVA01G04670 ONIVA01G06910 ONIVA01G07500 ONIVA01G07690 ONIVA01G08740 ONIVA01G09260 ONIVA01G09370 ONIVA01G10800 ONIVA01G11270 ONIVA01G13190 ONIVA01G13500 ONIVA01G14100 ONIVA01G15220 ONIVA01G17140 ONIVA01G17510 ONIVA01G17900 ONIVA01G18240 ONIVA01G20170 ONIVA01G21680 ONIVA01G22140 ONIVA01G23330 ONIVA01G23400 ONIVA01G23660
ONIVA01G24620 ONIVA01G25370 ONIVA01G25590 ONIVA01G26830 ONIVA01G27060 ONIVA01G27710 ONIVA01G28810 ONIVA01G29430 ONIVA01G29610 ONIVA01G30160 ONIVA01G30910 ONIVA01G31310 ONIVA01G32560 ONIVA01G32670 ONIVA01G34150 ONIVA01G34210 ONIVA01G35850 ONIVA01G36820 ONIVA01G37330 ONIVA01G39050 ONIVA01G40640 ONIVA01G42470 ONIVA01G42860 ONIVA01G43100 ONIVA01G43690
ONIVA01G44300 ONIVA01G44970 ONIVA01G46130 ONIVA01G46180 ONIVA01G46330 ONIVA01G46580 ONIVA01G47480 ONIVA01G49190 ONIVA01G49430 ONIVA01G50860 ONIVA01G50870 ONIVA01G51730 ONIVA02G00960 ONIVA02G01440 ONIVA02G02240 ONIVA02G02760 ONIVA02G03190 ONIVA02G03530 ONIVA02G03640 ONIVA02G03840 ONIVA02G04700 ONIVA02G05480 ONIVA02G07350 ONIVA02G07670 ONIVA02G07940
ONIVA02G07970 ONIVA02G07980 ONIVA02G08170 ONIVA02G08530 ONIVA02G11420 ONIVA02G11610 ONIVA02G12590 ONIVA02G12660 ONIVA02G13000 ONIVA02G14980 ONIVA02G15100 ONIVA02G18000 ONIVA02G19930 ONIVA02G20190 ONIVA02G21200 ONIVA02G23540 ONIVA02G28910 ONIVA02G30270 ONIVA02G30330 ONIVA02G30340 ONIVA02G30450 ONIVA02G31240 ONIVA02G31570 ONIVA02G31690 ONIVA02G31790
ONIVA02G33720 ONIVA02G34240 ONIVA02G35450 ONIVA02G36290 ONIVA02G37030 ONIVA02G38090 ONIVA02G40440 ONIVA02G41380 ONIVA03G01550 ONIVA03G01650 ONIVA03G01830 ONIVA03G02360 ONIVA03G03770 ONIVA03G04250 ONIVA03G04290 ONIVA03G04400 ONIVA03G05510 ONIVA03G06160 ONIVA03G07120 ONIVA03G08000 ONIVA03G08100 ONIVA03G08370 ONIVA03G09310 ONIVA03G11750 ONIVA03G11990
ONIVA03G13410 ONIVA03G13420 ONIVA03G14240 ONIVA03G14620 ONIVA03G14990 ONIVA03G15540 ONIVA03G16090 ONIVA03G16820 ONIVA03G16990 ONIVA03G17840 ONIVA03G19750 ONIVA03G21730 ONIVA03G21740 ONIVA03G22590 ONIVA03G22760 ONIVA03G22800 ONIVA03G23390 ONIVA03G23930 ONIVA03G24350 ONIVA03G25170 ONIVA03G25740 ONIVA03G26920 ONIVA03G27090 ONIVA03G27380 ONIVA03G27540
ONIVA03G27550 ONIVA03G28690 ONIVA03G29420 ONIVA03G29750 ONIVA03G29970 ONIVA03G30230 ONIVA03G30290 ONIVA03G31390 ONIVA03G32270 ONIVA03G33850 ONIVA03G34100 ONIVA03G34630 ONIVA03G34700 ONIVA03G34970 ONIVA03G35500 ONIVA03G35510 ONIVA03G35700 ONIVA03G36330 ONIVA03G36790 ONIVA03G37000 ONIVA03G37190 ONIVA03G38700 ONIVA03G39730 ONIVA03G39960 ONIVA03G41610
ONIVA03G41690 ONIVA03G42000 ONIVA04G00040 ONIVA04G02240 ONIVA04G02250 ONIVA04G02520 ONIVA04G03000 ONIVA04G03110 ONIVA04G03980 ONIVA04G04730 ONIVA04G05730 ONIVA04G06740 ONIVA04G06870 ONIVA04G07230 ONIVA04G07880 ONIVA04G08530 ONIVA04G08650 ONIVA04G08660 ONIVA04G09290 ONIVA04G09330 ONIVA04G10180 ONIVA04G10410 ONIVA04G10620 ONIVA04G10630 ONIVA04G10700
ONIVA04G12090 ONIVA04G12310 ONIVA04G13660 ONIVA04G14520 ONIVA04G20430 ONIVA04G21030 ONIVA04G21210 ONIVA04G21370 ONIVA04G21990 ONIVA04G22510 ONIVA04G22990 ONIVA04G24100 ONIVA04G24240 ONIVA04G24480 ONIVA04G24490 ONIVA04G26270 ONIVA04G26510 ONIVA04G26880 ONIVA04G27000 ONIVA05G00440 ONIVA05G00830 ONIVA05G00930 ONIVA05G01840 ONIVA05G02020 ONIVA05G02130
ONIVA05G04650 ONIVA05G05290 ONIVA05G05990 ONIVA05G06370 ONIVA05G06790 ONIVA05G07000 ONIVA05G07020 ONIVA05G08010 ONIVA05G11020 ONIVA05G11630 ONIVA05G11710 ONIVA05G11720 ONIVA05G13450 ONIVA05G13670 ONIVA05G13940 ONIVA05G15490 ONIVA05G15640 ONIVA05G16830 ONIVA05G17290 ONIVA05G17710 ONIVA05G18760 ONIVA05G18810 ONIVA05G19140 ONIVA05G19480 ONIVA05G19550
ONIVA05G19600 ONIVA05G19650 ONIVA05G22080 ONIVA05G22480 ONIVA05G23180 ONIVA05G23480 ONIVA05G24150 ONIVA05G26930 ONIVA05G29530 ONIVA05G30010 ONIVA06G00280 ONIVA06G01310 ONIVA06G01380 ONIVA06G01960 ONIVA06G02060 ONIVA06G02560 ONIVA06G05230 ONIVA06G06870 ONIVA06G07290 ONIVA06G07750 ONIVA06G08470 ONIVA06G09210 ONIVA06G09810 ONIVA06G09910 ONIVA06G10500
ONIVA06G11850 ONIVA06G11890 ONIVA06G11920 ONIVA06G12870 ONIVA06G14320 ONIVA06G16600 ONIVA06G17030 ONIVA06G18300 ONIVA06G22230 ONIVA06G22340 ONIVA06G23400 ONIVA06G24430 ONIVA06G24740 ONIVA06G25390 ONIVA06G28070 ONIVA06G28500 ONIVA06G29140 ONIVA06G29480 ONIVA06G31030 ONIVA06G31370 ONIVA07G00160 ONIVA07G01480 ONIVA07G03000 ONIVA07G03300 ONIVA07G05170
ONIVA07G05240 ONIVA07G05660 ONIVA07G06290 ONIVA07G07160 ONIVA07G07650 ONIVA07G07820 ONIVA07G07950 ONIVA07G09220 ONIVA07G09410 ONIVA07G11050 ONIVA07G11460 ONIVA07G14540 ONIVA07G15150 ONIVA07G15160 ONIVA07G17590 ONIVA07G18270 ONIVA07G18570 ONIVA07G18850 ONIVA07G19110 ONIVA07G19570 ONIVA07G21130 ONIVA07G22900 ONIVA07G23950 ONIVA07G24880 ONIVA07G25740
ONIVA08G00660 ONIVA08G00930 ONIVA08G02280 ONIVA08G02430 ONIVA08G02610 ONIVA08G02660 ONIVA08G02810 ONIVA08G04360 ONIVA08G04830 ONIVA08G04960 ONIVA08G05660 ONIVA08G07470 ONIVA08G09100 ONIVA08G09120 ONIVA08G09420 ONIVA08G09780 ONIVA08G09800 ONIVA08G09830 ONIVA08G11000 ONIVA08G11430 ONIVA08G12340 ONIVA08G12390 ONIVA08G14020 ONIVA08G14310 ONIVA08G14930
ONIVA08G15590 ONIVA08G15950 ONIVA08G17180 ONIVA08G18620 ONIVA08G18770 ONIVA08G19110 ONIVA08G19630 ONIVA08G20460 ONIVA08G21220 ONIVA08G21510 ONIVA08G23150 ONIVA08G24240 ONIVA08G24750 ONIVA08G25950 ONIVA08G26160 ONIVA08G26540 ONIVA08G26850 ONIVA09G00900 ONIVA09G01150 ONIVA09G03080 ONIVA09G04770 ONIVA09G07340 ONIVA09G08140 ONIVA09G08310 ONIVA09G09360
ONIVA09G10350 ONIVA09G11370 ONIVA09G12420 ONIVA09G12440 ONIVA09G13270 ONIVA09G14390 ONIVA09G15610 ONIVA09G16590 ONIVA09G17590 ONIVA09G18100 ONIVA09G20100 ONIVA09G20920 ONIVA10G00090 ONIVA10G00190 ONIVA10G05310 ONIVA10G05380 ONIVA10G06010 ONIVA10G06270 ONIVA10G06390 ONIVA10G06450 ONIVA10G06620 ONIVA10G06650 ONIVA10G07950 ONIVA10G08410 ONIVA10G09170
ONIVA10G09920 ONIVA10G12070 ONIVA10G12570 ONIVA10G13400 ONIVA10G13860 ONIVA10G13900 ONIVA10G15850 ONIVA10G15950 ONIVA10G16220 ONIVA10G16560 ONIVA10G16870 ONIVA10G18480 ONIVA10G18520 ONIVA10G19490 ONIVA10G19710 ONIVA10G20470 ONIVA10G20820 ONIVA10G21540 ONIVA10G21960 ONIVA11G01050 ONIVA11G02040 ONIVA11G04060 ONIVA11G04310 ONIVA11G04320 ONIVA11G04810
ONIVA11G05520 ONIVA11G05570 ONIVA11G05600 ONIVA11G06240 ONIVA11G07400 ONIVA11G08250 ONIVA11G09160 ONIVA11G09990 ONIVA11G10960 ONIVA11G12310 ONIVA11G12730 ONIVA11G13320 ONIVA11G13750 ONIVA11G14790 ONIVA11G14850 ONIVA11G14900 ONIVA11G14990 ONIVA11G15250 ONIVA11G15840 ONIVA11G16470 ONIVA11G17500 ONIVA11G19140 ONIVA11G19880 ONIVA12G00280 ONIVA12G00910
ONIVA12G02240 ONIVA12G02450 ONIVA12G04000 ONIVA12G04010 ONIVA12G04500 ONIVA12G05230 ONIVA12G05480 ONIVA12G06430 ONIVA12G09020 ONIVA12G09620 ONIVA12G10550 ONIVA12G10560 ONIVA12G10900 ONIVA12G11560 ONIVA12G14650 ONIVA12G16410 ONIVA12G17040 ONIVA12G17250 ONIVA12G17670 ONIVA12G18770

Regulon: ONIVA08G03410 targets
